One subsystem of EMBL GEMs Pseudophaeobacter leonis 306, a genome-scale metabolic model of Pseudophaeobacter leonis 306: 3 reactions and 4 genes.
The model file names no subsystems; reactions are grouped by the subsystem or pathway that their identifiers have in BiGG, VMH, KEGG or MetaCyc, so a group may be only a fragment of its pathway.

- Crotonoyl-CoA + H+ + NADH -> Butanoyl-CoA + NAD+ in the cytosol. Acyl-CoA dehydrogenase (butanoyl-CoA) (EC 1.3.99.2), encoded by WP_083098150.1.
- H+ + Trans-Hex-2-enoyl-CoA + NADH -> Hexanoyl-CoA (n-C6:0CoA) + NAD+ in the cytosol. Acyl-CoA dehydrogenase (hexanoyl-CoA) (EC 1.3.1.44), encoded by WP_083098150.1.
- ATP + CoA + Tetradecanoate (n-C14:0) -> AMP + Diphosphate + Tetradecanoyl-CoA (n-C14:0CoA) in the cytosol. Fatty acid  CoA ligase  tetradecanoate, encoded by WP_083099553.1 or WP_083100498.1 or WP_083100670.1.

Subsystem: Fatty Acid Degradation